One subsystem of EMBL GEMs Williamsia sterculiae CPCC 203464, a genome-scale metabolic model of Williamsia sterculiae CPCC 203464: 3 reactions and 11 genes.
The model file names no subsystems; reactions are grouped by the subsystem or pathway that their identifiers have in BiGG, VMH, KEGG or MetaCyc, so a group may be only a fragment of its pathway.

reaction | equation | compartment | EC | gene rule | PMID
Acetyl-CoA synthase (propionate) | ATP + CoA + Propionate (n-C3:0) → AMP + Propanoyl-CoA + Diphosphate | cytosol | 6.2.1.17 | WP_076477298.1 or WP_076478630.1 or WP_076482594.1 | -
Propionyl-CoA carboxylase | ATP + Bicarbonate + Propanoyl-CoA → ADP + H+ + (S)-Methylmalonyl-CoA + Phosphate | cytosol | 6.4.1.3 | WP_083710419.1 or (WP_076476582.1 and WP_076480124.1) or (WP_076477117.1 and WP_076480878.1) or (WP_076480878.1 and WP_076480880.1) or (WP_076480880.1 and WP_083709292.1) | -
(S)-Methylmalonate semialdehyde:NAD+ oxidoreductase (CoA-propanoylating) | CoA + NAD+ + (S)-Methylmalonate semialdehyde → CO2 + NADH + Propanoyl-CoA | cytosol | 1.2.1.27 | WP_076478051.1 | -

Genes: WP_076477298.1, WP_076478630.1, WP_076482594.1, WP_076478051.1, WP_083710419.1, WP_076476582.1, WP_076480124.1, WP_076477117.1, WP_076480878.1, WP_076480880.1, WP_083709292.1

Subsystem: Propanoate metabolism